Organism: Gordonia phthalatica. Proteins placed by automatic annotation (unreviewed entries).

Sub-pathway: (R)-pantoate from 3-methyl-2-oxobutanoate
Step 1 of 2: 3-methyl-2-oxobutanoate hydroxymethyltransferase (EC 2.1.2.11). Genes: panB (ACH46_12870, A0A0N7FUS9)
  (6R)-5,10-methylene-5,6,7,8-tetrahydrofolate + 3-methyl-2-oxobutanoate + H2O = 2-dehydropantoate + (6S)-5,6,7,8-tetrahydrofolate [RHEA:11824]

Sub-pathway: beta-alanine from L-aspartate
Step 1 of 1: aspartate 1-decarboxylase (EC 4.1.1.11). Genes: panD (ACH46_17730, A0A0N9MTT8), panD (ACH46_15770, A0A0N9NDB7)
  L-aspartate + H(+) = beta-alanine + CO2 [RHEA:19497]

Sub-pathway: (R)-pantothenate from (R)-pantoate and beta-alanine
Step 1 of 1: pantoate--beta-alanine ligase (AMP-forming) (EC 6.3.2.1). Genes: panC (ACH46_17735, A0A0N9NFY2)
  (R)-pantoate + beta-alanine + ATP = (R)-pantothenate + AMP + diphosphate + H(+) [RHEA:10912]

Pathway: (R)-pantothenate biosynthesis (cofactor biosynthesis) in Gordonia phthalatica.
